MapMan bin: RNA biosynthesis > RNA polymerase III-dependent transcription > TFIIIc transcription factor complex
Species: Ceratophyllum demersum
Database: MapMan bin assignment (PLAZA 5.0)
Identifier: 15.4.4
Parent bin: RNA biosynthesis > RNA polymerase III-dependent transcription
Child terms with annotated genes: RNA biosynthesis > RNA polymerase III-dependent transcription > TFIIIc transcription factor complex > component TFC1/Tau95 (1); RNA biosynthesis > RNA polymerase III-dependent transcription > TFIIIc transcription factor complex > component TFC2/YY1 (2); RNA biosynthesis > RNA polymerase III-dependent transcription > TFIIIc transcription factor complex > promotor-binding component TFC3 (1); RNA biosynthesis > RNA polymerase III-dependent transcription > TFIIIc transcription factor complex > component TFC4/Tau131 (2); RNA biosynthesis > RNA polymerase III-dependent transcription > TFIIIc transcription factor complex > component TFC7/Tau55 (1)

RNA biosynthesis > RNA polymerase III-dependent transcription > TFIIIc transcription factor complex > component TFC1/Tau95 (1):
- CDE05G0093

RNA biosynthesis > RNA polymerase III-dependent transcription > TFIIIc transcription factor complex > component TFC2/YY1 (2):
CDE02G2650, CDE08G1140

RNA biosynthesis > RNA polymerase III-dependent transcription > TFIIIc transcription factor complex > promotor-binding component TFC3 (1):
CDE02G2049

RNA biosynthesis > RNA polymerase III-dependent transcription > TFIIIc transcription factor complex > component TFC4/Tau131 (2):
- CDE05G0531
- CDE05G3544

RNA biosynthesis > RNA polymerase III-dependent transcription > TFIIIc transcription factor complex > component TFC7/Tau55 (1):
CDE08G1297
